Regulon: 950837 targets
Species: Arabidopsis lyrata
Database: PlantRegMap
Method: promoter motif matches that lie in conserved elements or pass the FunTFBS conservation filter

Targets with a functional binding site (FunTFBS) (52):
941427 921583 352812 909252 907348 949342 915315 471010 323817 471046 482367 472387 936424 346489 321210 474246 918532 493582 935440 494013 944602 897469 484797 923035 322753
919325 482458 478211 924303 928781 484274 951840 493016 476910 482879 476976 907524 939000 489908 939797 346476 478125 897210 923194 928555 925952 924696 320719 491233 482190
913663 925037

Targets with a motif in a conserved element (87):
318143, 896918, 478332, 891709, 941940, 888113, 346172, 475003, 493120, 926409, 927644, 484620, 317521, 896731, 487132, 910654, 475599, 496862, 482813, 488810, 489740, 471018, 491149, 482774, 487791,
485676, 481691, 925482, 947346, 483568, 316028, 478161, 901732, 916940, 480611, 932342, 485391, 489598, 470098, 491899, 909796, 359110, 926410, 490732, 907854, 359372, 330628, 315497, 906932, 929612,
481234, 493562, 475566, 356160, 948887, 490862, 492707, 345092, 491520, 343486, 920337, 319343, 488785, 938376, 322757, 492906, 479543, 949298, 925508, 935783, 942350, 491894, 494762, 949927, 479442,
356279, 950187, 490237, 492641, 938375, 951469, 318360, 936142, 315563, 482663, 934445, 351743
